Glycolate biosynthesis in Methylomagnum ishizawai

Class: Organic acid metabolism. Proteins placed by automatic annotation (unreviewed entries).

Sub-pathway: glycolate from 2-phosphoglycolate
Step 1 of 1: phosphoglycolate phosphatase (EC 3.1.3.18). Genes: SAMN02949497_1434 (A0A1Y6CUY4)
  2-phosphoglycolate + H2O = glycolate + phosphate [RHEA:14369]
